One carbon pool by folate - Mycobacterium cookii
KEGG pathway mcoo00670
Organism: Mycobacterium cookii (Prokaryotes > Bacteria > Actinomycetota > Mycobacterium)
The steps and any description are KEGG's general ones. This genome's genes are matched to them by orthology.
Class: Metabolism > Metabolism of cofactors and vitamins

C1-unit interconversion, prokaryotes (module M00140, partly present):
1) Tetrahydrofolate <=> 5,10-Methylenetetrahydrofolate. 5,10-Methylenetetrahydrofolate + Glycine + H2O <=> Tetrahydrofolate + L-Serine (R00945, EC 2.1.2.1). Catalysed by glycine hydroxymethyltransferase: glyA1 (MCOO_20500).
2) 5,10-Methylenetetrahydrofolate <=> 5,10-Methenyltetrahydrofolate. 5,10-Methylenetetrahydrofolate + NADP+ <=> 5,10-Methenyltetrahydrofolate + NADPH (R01220, EC 1.5.1.5). Catalysed by methylenetetrahydrofolate dehydrogenase (NADP+) / methenyltetrahydrofolate cyclohydrolase: folD (MCOO_43720).
3) 5,10-Methenyltetrahydrofolate <=> 10-Formyltetrahydrofolate. 5,10-Methenyltetrahydrofolate + H2O <=> 10-Formyltetrahydrofolate + H+ (R01655, EC 3.5.4.9). Catalysed by methylenetetrahydrofolate dehydrogenase (NADP+) / methenyltetrahydrofolate cyclohydrolase: folD.
4) 10-Formyltetrahydrofolate <=> Tetrahydrofolate. Reaction R00943. No gene is listed for this step.

Further reactions:
5-Methyltetrahydrofolate <=> Tetrahydrofolate. 5-Methyltetrahydrofolate + L-Homocysteine <=> Tetrahydrofolate + L-Methionine (R00946, EC 2.1.1.13). Catalysed by 5-methyltetrahydrofolate--homocysteine methyltransferase: MCOO_11340.
Tetrahydrofolate <=> 5,10-Methylenetetrahydrofolate. [Protein]-S8-aminomethyldihydrolipoyllysine + Tetrahydrofolate <=> Dihydrolipoylprotein + 5,10-Methylenetetrahydrofolate + Ammonia (R04125, EC 2.1.2.10). Catalysed by glycine cleavage system T protein (aminomethyltransferase): gcvT (MCOO_12250).
5,10-Methylenetetrahydrofolate <=> Dihydrofolate. dUMP + 5,10-Methylenetetrahydrofolate <=> Dihydrofolate + dTMP (R02101, EC 2.1.1.45). Catalysed by thymidylate synthase: thyA (MCOO_01800).
Dihydrofolate <=> Tetrahydrofolate. Tetrahydrofolate + NAD+ <=> Dihydrofolate + NADH + H+ (R00936, EC 1.5.1.3). Catalysed by dihydrofolate reductase: folA (MCOO_01810).
Dihydrofolate <=> Tetrahydrofolate. Tetrahydrofolate + NADP+ <=> Dihydrofolate + NADPH + H+ (R00939, EC 1.5.1.3). Catalysed by dihydrofolate reductase: folA.
5,10-Methylenetetrahydrofolate <=> Tetrahydrofolate. 5,10-Methylenetetrahydrofolate + dUMP + NADPH + H+ <=> Tetrahydrofolate + dTMP + NADP+ (R06613, EC 2.1.1.148). Catalysed by thymidylate synthase (FAD): thyX (MCOO_01890).
5,10-Methenyltetrahydrofolate => Folinic acid. Folinic acid <=> 5,10-Methenyltetrahydrofolate + H2O (R02300, EC 2.1.2.10). Catalysed by glycine cleavage system T protein (aminomethyltransferase): gcvT.
Folinic acid => 5,10-Methenyltetrahydrofolate. ATP + Folinic acid + H+ <=> ADP + Orthophosphate + 5,10-Methenyltetrahydrofolate (R02301, EC 6.3.3.2). Catalysed by 5-formyltetrahydrofolate cyclo-ligase: MCOO_22250.
5,10-Methenyltetrahydrofolate => Tetrahydrofolate. 5'-Phosphoribosylglycinamide + 5,10-Methenyltetrahydrofolate + H2O <=> 5'-Phosphoribosyl-N-formylglycinamide + Tetrahydrofolate (R04326, EC 2.1.2.2). Catalysed by phosphoribosylglycinamide formyltransferase 1: purN (MCOO_22490).
10-Formyltetrahydrofolate => Tetrahydrofolate. 10-Formyltetrahydrofolate + H2O <=> Formate + Tetrahydrofolate (R00944, EC 3.5.1.10). Catalysed by formyltetrahydrofolate deformylase: purU (MCOO_03310).
10-Formyltetrahydrofolate => Tetrahydrofolate. L-Methionyl-tRNA + 10-Formyltetrahydrofolate <=> Tetrahydrofolate + N-Formylmethionyl-tRNA (R03940, EC 2.1.2.9). Catalysed by methionyl-tRNA formyltransferase: fmt (MCOO_04550).
10-Formyltetrahydrofolate <=> Tetrahydrofolate. 10-Formyltetrahydrofolate + 5'-Phosphoribosylglycinamide <=> Tetrahydrofolate + 5'-Phosphoribosyl-N-formylglycinamide (R04325, EC 2.1.2.2). Catalysed by phosphoribosylglycinamide formyltransferase 1: purN.
10-Formyltetrahydrofolate <=> Tetrahydrofolate. 10-Formyltetrahydrofolate + 1-(5'-Phosphoribosyl)-5-amino-4-imidazolecarboxamide <=> Tetrahydrofolate + 1-(5'-Phosphoribosyl)-5-formamido-4-imidazolecarboxamide (R04560, EC 2.1.2.3). Catalysed by phosphoribosylaminoimidazolecarboxamide formyltransferase / IMP cyclohydrolase: purH (MCOO_22480).
Folate => Tetrahydrofolate. Tetrahydrofolate + 2 NAD+ <=> Folate + 2 NADH + 2 H+ (R00937, EC 1.5.1.3). Catalysed by dihydrofolate reductase: folA.
Folate => Tetrahydrofolate. Tetrahydrofolate + 2 NADP+ <=> Folate + 2 NADPH + 2 H+ (R00940, EC 1.5.1.3). Catalysed by dihydrofolate reductase: folA.
Folate <=> Dihydrofolate. Dihydrofolate + NAD+ <=> Folate + NADH + H+ (R02235, EC 1.5.1.3). Catalysed by dihydrofolate reductase: folA.
Folate <=> Dihydrofolate. Dihydrofolate + NADP+ <=> Folate + NADPH + H+ (R02236, EC 1.5.1.3). Catalysed by dihydrofolate reductase: folA.

Modules complete in this genome:
Methionine degradation (M00035)
Cysteine biosynthesis, homocysteine + serine => cysteine (M00338)
Glycine cleavage system (M00621)
